Organism: Atopomonas hussainii. Proteins placed by automatic annotation (unreviewed entries).

Sub-pathway: 2-hydroxy-3-oxobutyl phosphate from D-ribulose 5-phosphate
Step 1 of 1: 3,4-dihydroxy-2-butanone-4-phosphate synthase (EC 4.1.99.12). Genes: ribB (SAMN05216214_104218, A0A1H7JAI1)
  D-ribulose 5-phosphate = (2S)-2-hydroxy-3-oxobutyl phosphate + formate + H(+) [RHEA:18457]

Sub-pathway: 5-amino-6-(D-ribitylamino)uracil from GTP
Step 1 of 4: GTP cyclohydrolase II (EC 3.5.4.25). Genes: ribA (SAMN05216214_11766, A0A1H7S7F3)
  GTP + 4 H2O = 2,5-diamino-6-hydroxy-4-(5-phosphoribosylamino)-pyrimidine + formate + 2 phosphate + 3 H(+) [RHEA:23704]
Step 2 of 4: diaminohydroxyphosphoribosylaminopyrimidine deaminase (EC 3.5.4.26); 5-amino-6-(5-phosphoribosylamino)uracil reductase (EC 1.1.1.193). Genes: SAMN05216214_104220 (A0A1H7JAV9)
  2,5-diamino-6-hydroxy-4-(5-phosphoribosylamino)-pyrimidine + H2O + H(+) = 5-amino-6-(5-phospho-D-ribosylamino)uracil + NH4(+) [RHEA:21868]
  5-amino-6-(5-phospho-D-ribitylamino)uracil + NADP(+) = 5-amino-6-(5-phospho-D-ribosylamino)uracil + NADPH + H(+) [RHEA:17845]

Sub-pathway: riboflavin from 2-hydroxy-3-oxobutyl phosphate and 5-amino-6-(D-ribitylamino)uracil
Step 1 of 2: 6,7-dimethyl-8-ribityllumazine synthase (EC 2.5.1.78). Genes: ribH (SAMN05216214_104217, A0A1H7JE54)
  (2S)-2-hydroxy-3-oxobutyl phosphate + 5-amino-6-(D-ribitylamino)uracil = 6,7-dimethyl-8-(1-D-ribityl)lumazine + phosphate + 2 H2O + H(+) [RHEA:26152]

Pathway: riboflavin biosynthesis (cofactor biosynthesis) in Atopomonas hussainii.
